MapMan bin: Phytohormone action > abscisic acid > perception and signalling > signal transducer (KEG)
Species: Tripterygium wilfordii
Database: MapMan bin assignment (PLAZA 5.0)
Identifier: 11.1.2.4
Parent bin: Phytohormone action > abscisic acid > perception and signalling

Genes assigned to this bin (2):
- TWI15G0170
- TWI38G1858
